MapMan bin: Phytohormone action > ethylene > perception and signal transduction > receptor regulatory factor (RTE/RTH)
Species: Cardamine hirsuta
Database: MapMan bin assignment (PLAZA 5.0)
Identifier: 11.5.2.2
Parent bin: Phytohormone action > ethylene > perception and signal transduction

Genes assigned to this bin (2):
- CARHR160620
- CARHR114790
